Ubiquinone biosynthesis in Leisingera methylohalidivorans DSM 14336 MB2

Genome GCF_000511355.1 (Alphaproteobacteria); 4 of 9 orthologous groups present.

- UbiA, 4-hydroxybenzoate polyprenyltransferase (COG0382; EC 2.5.1.39): METH_RS02815 (WP_024088893.1, 320 aa)
- UbiH, 2-polyprenyl-6-methoxyphenol hydroxylase (COG0654; EC 1.14.13.240): METH_RS00415 (WP_024088418.1, 536 aa), METH_RS02735 (WP_024088877.1, 393 aa), METH_RS05500 (WP_024089433.1, 764 aa), METH_RS10515 (WP_024090448.1, 388 aa), METH_RS12920 (WP_024090920.1, 398 aa), METH_RS15055 (WP_044008449.1, 378 aa), METH_RS18105 (WP_024091924.1, 418 aa), METH_RS18325 (WP_024091970.1, 408 aa)
- AarF, Probable protein kinase of UbiI (COG0661): METH_RS20170 (WP_024092330.1, 509 aa)
- UbiG, 2-polyprenyl-6-hydroxyphenol methylase (COG2227; EC 2.1.1.222): METH_RS01895 (WP_024088706.1, 254 aa), METH_RS19015 (WP_024092103.1, 248 aa)
Not found in this genome: UbiC (COG3161), UbiD (COG0043), UbiX (COG0163), COQ7 (COG2941), COQ4 (COG5031)
